Target: Lsm6
Organism: Mus musculus (translated from human by orthology)
Identifier: P62313
Protein name: U6 snRNA-associated Sm-like protein LSm6

Regulation collected from pathway and interaction resources:
- Signalling regulators without a cited paper, each activates Lsm6: Xrn1 [Wang]
- Binding partners, no direction known: Clns1a [HINT, HuRI, IntAct; PMID 33961781, 35271311, 22365833, 25416956, 32296183]; Lsm1 [HINT, HPRD, IntAct, SPIKE, Wang; PMID 11920408, 19628699, 33961781, 15231747, 16189514]; Lsm2 [HINT, HPRD, HuRI, IntAct, SPIKE, Wang; PMID 11920408, 19628699, 30975767, 33961781, 22365833, 32296183, 16189514]; Lsm3 [HINT, HPRD, HuRI, IntAct, SPIKE, Wang; PMID 11920408, 26912367, 28781166, 30315277, 30975767, 33243851, 33961781, 38658629, 38778104, 15231747, 25416956, 32296183, 16189514]; Lsm4 [SPIKE, Wang; PMID 16189514]; Lsm5 [HINT, HPRD, HuRI, IntAct, Lit-BM-17, SPIKE, Wang; PMID 26912367, 28781166, 30315277, 30975767, 33243851, 33961781, 34133714, 38658629, 38778104, 11920408, 15231747, 22365833, 25416956, 32296183, 16189514]; Lsm7 [HINT, HPRD, IntAct, Lit-BM-17, SPIKE; PMID 11920408, 33961781, 15231747, 22365833, 17145710]; Lsm8 [HINT, IntAct; PMID 11920408, 33961781, 15231747]; Mcrs1 [HPRD, SPIKE; PMID 15231747, 16189514]; Patl1 [HINT, HuRI, IntAct; PMID 33961781, 32296183]; Pold2 [HPRD, SPIKE; PMID 15231747, 16189514]; Sdcbp [HuRI, IntAct; PMID 25416956, 32296183]; Smn1 [HPRD, SPIKE; PMID 10851237, 16189514]; Snrpd2 [HINT, HPRD, IntAct, Lit-BM-17, SPIKE; PMID 33961781, 35271311, 15231747, 22365833, 16189514]; Snrpf [HINT, IntAct; PMID 33961781, 35271311, 22365833]